mTOR signaling pathway - Pieris napi (green-veined white)
KEGG pathway pnap04150
Organism: Pieris napi (green-veined white) (Eukaryotes > Animals > Insects > Lepidoptera)
The steps and any description are KEGG's general ones. This genome's genes are matched to them by orthology.
Class: Environmental Information Processing > Signal transduction

Interactions and regulation (reference wiring, genes placed by orthology)
  Nup44A group (Nup44A, Wdr24, Wdr59, Sec13) inhibits Iml1 group (Iml1, Nprl3, 125062758 [NPRL2], 125049192 [NPRL2]).
  Iml1 group inhibits RagA-B.
  RagA-B binds RagC-D.
  AMP activates AMPKalpha.
  AMPKalpha activates the complex of gig + TBC1d7 by phosphorylation.
  AMPKalpha inhibits TOR1/mTor by phosphorylation.
  The complex of gig + TBC1d7 inhibits Rheb.
  Rheb activates TOR1/mTor.
  TOR1/mTor binds Lst8 and raptor.
  TOR1/mTor activates Lpin and S6k by phosphorylation.
  TOR1/mTor inhibits Atg1 by phosphorylation.
  S6k activates eIF4B and RpS6 by phosphorylation.
  The complex of Lkb1 + Stlk + Mo25 activates AMPKalpha by phosphorylation.
  Vha55 group (Vha55, Vha44, Vha26, Vha14-1, Vha13, VhaSFD, 125060254 [ATPeV1A], 125060252 [ATPeV1D], 125050477 [ATPeV1D]) activates Lamtor1 group (Lamtor1, Lamtor2, Lamtor3, Lamtor4).
  Lamtor1 group activates the complex of RagA-B + RagC-D.
  The complex of RagA-B + RagC-D activates TOR1/mTor.
  wg group (wg, Wnt6, Wnt2, Wnt10, 125059285 [WNT4], 125052989 [WNT5], 125061873 [WNT11]) activates the complex of fz group (fz, fz4, fz2, 125060800 [FZD9_10]) + arr.
  The complex of fz group + arr activates dsh.
  dsh inhibits sgg.
  sgg activates the complex of gig + TBC1d7 by phosphorylation.
  fz group binds arr.
  125048599 [INS] activates 125050653 [INSR].
  125050653 [INSR] activates drk.
  drk activates Sos.
  Sos activates Ras85D.
  Ras85D activates raf.
  raf activates Dsor1 by phosphorylation.
  Dsor1 activates rl by phosphorylation.
  rl activates S6kII by phosphorylation.
  rl inhibits the complex of gig + TBC1d7 by phosphorylation.
  S6kII inhibits the complex of gig + TBC1d7 by phosphorylation.
  Pi3K92E/Pi3K21B activates Phosphatidylinositol-3,4,5-trisphosphate.
  Pi3K92E/Pi3K21B activates TOR1/mTor by phosphorylation.
  Phosphatidylinositol-3,4,5-trisphosphate activates Pdk1.
  Pdk1 activates Akt by phosphorylation.
  Akt inhibits the complex of gig + TBC1d7 by phosphorylation.
  TOR1/mTor activates Rho1 and Pkc53E by phosphorylation.

Genes
  JhI-21 (125056545): large neutral amino acids transporter small subunit 1 [K13780]
  mnd (125056681): large neutral amino acids transporter small subunit 1 [K13780]
  gb (125062584): Y+L amino acid transporter 2 [K13780]
  125060254: V-type proton ATPase catalytic subunit A [K02145; EC 7.1.2.2]
  Vha55 (125054944): V-type proton ATPase subunit B [K02147]
  Vha44 (125053040): V-type proton ATPase subunit C [K02148]
  125060252: V-type proton ATPase subunit D [K02149]
  125050477: V-type proton ATPase subunit D-like [K02149]
  Vha26 (125053825): V-type proton ATPase subunit E [K02150]
  Vha14-1 (125052871): V-type proton ATPase subunit F [K02151]
  Vha13 (125059719): V-type proton ATPase subunit G [K02152]
  VhaSFD (125060723): V-type proton ATPase subunit H isoform X1 [K02144]
  Lamtor1 (125061826): uncharacterized protein LOC125061826 isoform X1 [K20397]
  Lamtor2 (125055107): ragulator complex protein LAMTOR2 homolog [K20398]
  Lamtor3 (125060620): ragulator complex protein LAMTOR3 homolog [K04370]
  Lamtor4 (125053720): ragulator complex protein LAMTOR4 homolog isoform X1 [K20399]
  RagA-B (125061705): ras-related GTP-binding protein A [K16185]
  RagC-D (125063506): ras-related GTP-binding protein C [K16186]
  Nup44A (125063653): nucleoporin SEH1 [K14299]
  Wdr24 (125049144): GATOR complex protein WDR24 isoform X1 [K20408]
  Wdr59 (125056017): GATOR complex protein WDR59 isoform X1 [K20409]
  Sec13 (125054560): protein SEC13 homolog [K14004]
  Iml1 (125052972): GATOR complex protein Iml1 isoform X1 [K20404]
  125062758: GATOR complex protein NPRL2-like [K20405]
  125049192: GATOR complex protein NPRL2-like isoform X1 [K20405]
  Nprl3 (125057056): GATOR complex protein NPRL3 [K20406]
  raptor (125057808): regulatory-associated protein of mTOR [K07204]
  TOR1 (125061009): serine/threonine-protein kinase mTOR-like [K07203; EC 2.7.11.1]
  mTor (125061010): serine/threonine-protein kinase mTOR isoform X1 [K07203; EC 2.7.11.1]
  Lst8 (125049136): target of rapamycin complex subunit lst8 [K08266]
  Lpin (125055116): phosphatidate phosphatase LPIN3 isoform X1 [K15728; EC 3.1.3.4]
  Atg1 (125048539): serine/threonine-protein kinase unc-51 isoform X1 [K08269; EC 2.7.11.1]
  125060198: eukaryotic translation initiation factor 4E1-like [K03259]
  125060199: eukaryotic translation initiation factor 4E1-like [K03259]
  eIF4EHP (125049308): eukaryotic translation initiation factor 4E type 2 [K03259]
  S6k (125053297): ribosomal protein S6 kinase beta-2 [K04688; EC 2.7.11.1]
  eIF4B (125049372): eukaryotic translation initiation factor 4B isoform X1 [K03258]
  RpS6 (125050128): 40S ribosomal protein S6 [K02991]
  Stlk (125050952): STE20-related kinase adapter protein alpha [K08271]
  Lkb1 (125051350): serine/threonine-protein kinase par-4 isoform X1 [K07298; EC 2.7.11.1]
  Mo25 (125056909): protein Mo25 [K08272]
  AMPKalpha (125053656): 5'-AMP-activated protein kinase catalytic subunit alpha-2 [K07198; EC 2.7.11.31]
  gig (125057807): tuberin isoform X1 [K07207]
  TBC1d7 (125063688): TBC1 domain family member 7 [K20396]
  Rheb (125055993): GTP-binding protein Rheb homolog [K07208]
  wg (125051140): protein Wnt-1 [K03209]
  125059285: protein Wnt-1-like [K00408]
  125052989: protein Wnt-5b-like [K00444]
  Wnt6 (125051244): protein Wnt-6 [K00445]
  Wnt2 (125052906): protein Wnt-7b isoform X1 [K00572]
  Wnt10 (125051365): protein Wnt-10a [K01357]
  125061873: protein Wnt-11-like [K01384]
  fz (125056459): frizzled-7 isoform X1 [K02432]
  fz4 (125060906): frizzled-4 [K02354]
  fz2 (125048604): frizzled-2 [K02375]
  125060800: frizzled-10 [K02842]
  arr (125057850): low-density lipoprotein receptor-related protein 6 [K03068]
  dsh (125058632): segment polarity protein dishevelled homolog DVL-3 [K02353]
  sgg (125051966): glycogen synthase kinase-3 beta-like isoform X1 [K03083; EC 2.7.11.26]
  125048599: bombyxin B-1 homolog [K04526]
  125050653: insulin-like receptor isoform X1 [K04527; EC 2.7.10.1]
  drk (125055064): growth factor receptor-bound protein 2 [K04364]
  Sos (125055050): protein son of sevenless isoform X1 [K03099]
  Ras85D (125050236): GTPase HRas [K07827]
  raf (125063707): raf homolog serine/threonine-protein kinase Raf isoform X1 [K04365; EC 2.7.11.1]
  Dsor1 (125050204): dual specificity mitogen-activated protein kinase kinase dSOR1 [K04368; EC 2.7.12.2]
  rl (125054854): mitogen-activated protein kinase 1 [K04371; EC 2.7.11.24]
  S6kII (125063024): ribosomal protein S6 kinase 2 beta isoform X1 [K04373; EC 2.7.11.1]
  Pi3K21B (125055262): phosphatidylinositol 3-kinase regulatory subunit gamma [K02649]
  Pi3K92E (125049398): phosphatidylinositol 4,5-bisphosphate 3-kinase catalytic subunit delta isoform [K00922; EC 2.7.1.153]
  Pdk1 (125048607): 3-phosphoinositide-dependent protein kinase 1 isoform X1 [K06276; EC 2.7.11.1]
  Akt (125060375): RAC serine/threonine-protein kinase [K04456; EC 2.7.11.1]
  Sin1 (125063299): stress-activated map kinase-interacting protein 1 [K20410]
  Rho1 (125058250): ras-like GTP-binding protein Rho1 isoform X1 [K04513]
  Pkc53E (125048596): protein kinase C, brain isozyme [K02677; EC 2.7.11.13]
